Organism: Stutzerimonas stutzeri A1501. Proteins placed by automatic annotation (unreviewed entries).

Sub-pathway: L-serine from 3-phospho-D-glycerate
Step 1 of 3: phosphoglycerate dehydrogenase (EC 1.1.1.95); 2-oxoglutarate reductase (EC 1.1.1.399). Genes: serA (PST_0398, A4VGK3)
  (2R)-3-phosphoglycerate + NAD(+) = 3-phosphooxypyruvate + NADH + H(+) [RHEA:12641]
  (R)-2-hydroxyglutarate + NAD(+) = 2-oxoglutarate + NADH + H(+) [RHEA:49612]
Step 2 of 3: phosphoserine transaminase (EC 2.6.1.52). Genes: serC (PST_2066, A4VL83), serC (PST_2342, A4VLZ6)
  O-phospho-L-serine + 2-oxoglutarate = 3-phosphooxypyruvate + L-glutamate [RHEA:14329]
  4-(phosphooxy)-L-threonine + 2-oxoglutarate = (R)-3-hydroxy-2-oxo-4-phosphooxybutanoate + L-glutamate [RHEA:16573]
Step 3 of 3: phosphoserine phosphatase (EC 3.1.3.3). Genes: serB (PST_3805, A4VR26)
  O-phospho-D-serine + H2O = D-serine + phosphate [RHEA:24873]
  O-phospho-L-serine + H2O = L-serine + phosphate [RHEA:21208]

Pathway: L-serine biosynthesis (amino-acid biosynthesis) in Stutzerimonas stutzeri A1501.
